Glycolate biosynthesis in Martinezella lusitana

Class: Organic acid metabolism. Proteins placed by automatic annotation (unreviewed entries).

Sub-pathway: glycolate from 2-phosphoglycolate
Step 1 of 1: phosphoglycolate phosphatase (EC 3.1.3.18). Genes: GA0061101_105514 (A0A1C3VMQ6), GR212_25725 (A0A6L9UFP9), GGD46_002457 (A0A7X0ISF9)
  2-phosphoglycolate + H2O = glycolate + phosphate [RHEA:14369]
